# RNA biosynthesis > organelle machinery > transcriptional regulation > basal transcription factor (Sigma)

Organism: Brassica oleracea
Source: MapMan bin assignment (PLAZA 5.0)

Genes assigned to this bin (12):
- BolC9t53651H
- BolC3t14787H
- BolC9t59184H
- BolC2t06583H
- BolC3t14785H
- BolC8t48835H
- BolC9t59100H
- BolC4t28055H
- BolC7t44886H
- BolC2t09801H
- BolC5t29424H
- BolC4t25446H

Identifier: 15.6.2.1
Parent bin: RNA biosynthesis > organelle machinery > transcriptional regulation
